EMBL GEMs Corynebacterium humireducens NBRC 106098 DSM 45392, a genome-scale metabolic model of Corynebacterium humireducens NBRC 106098 DSM 45392: subsystems with one or two reactions
The model file names no subsystems; reactions are grouped by the subsystem or pathway that their identifiers have in BiGG, VMH, KEGG or MetaCyc, so a group may be only a fragment of its pathway.

1. D Glycerate 2 phosphate transport inout via proton symport
   H+ [extracellular space] + D-Glycerate 2-phosphate [extracellular space] ⇌ D-Glycerate 2-phosphate [cytosol] + H+ [cytosol]
Subsystem: 2PG transport

1. 3-oxoadipyl-CoA thiolase, EC 2.3.1.174
   Coenzyme A + 3-Oxoadipyl-CoA → Acetyl-CoA + Succinyl-CoA  (cytosol)
   Genes: WP_040087068.1
Subsystem: Benzoate degradation

1. 4-Aminobutyraldehyde:NAD+ oxidoreductase, EC 1.2.1.3
   4-Aminobutanal + H2O + Nicotinamide adenine dinucleotide phosphate → 4-Aminobutanoate + 2 H+ + Nicotinamide adenine dinucleotide phosphate - reduced  (cytosol)
   Genes: WP_040086881.1
Subsystem: Urea cycle and metabolism of amino groups

1. 4 carboxy 2 hydroxymuconate 6 semialdehyde dehydrogenase, EC 1.2.1.60
   H2O + Nicotinamide adenine dinucleotide + 2-Hydroxy-5-carboxymethylmuconate-Semialdehyde → 2 H+ + Nicotinamide adenine dinucleotide - reduced + 5-Carboxymethyl-2-hydroxymuconate  (cytosol)
Subsystem: Tyrosine metabolism

1. Phosphoacetylglucosamine mutase, EC 5.4.2.3
   N-Acetyl-D-glucosamine 6-phosphate ⇌ N-Acetyl-D-glucosamine 1-phosphate  (cytosol)
   Genes: WP_040084915.1
Subsystem: Aminosugars metabolism

1. Acyl-CoA dehydrogenase (butanoyl-CoA), EC 1.3.99.2
   Crotonoyl-CoA + H+ + Nicotinamide adenine dinucleotide - reduced → Butanoyl-CoA + Nicotinamide adenine dinucleotide  (cytosol)
   Genes: WP_040085282.1
2. Fatty acid  CoA ligase  tetradecanoate
   ATP + Coenzyme A + Tetradecanoate (n-C14:0) → AMP + Diphosphate + Tetradecanoyl-CoA (n-C14:0CoA)  (cytosol)
   Genes: WP_040084754.1 or WP_052437663.1 or WP_052437725.1
Subsystem: Fatty Acid Degradation

1. Acyl CoA dehydrogenase  2 methylbutnoyl CoA, EC 1.3.99.2
   O2 + 2 2-Methylbutanoyl-CoA → 2 H2O + 2 Trans-2-Methylbut-2-enoyl-CoA  (cytosol)
   Genes: WP_040085282.1
2. 3 hydroxyacyl CoA dehydrogenase
   Nicotinamide adenine dinucleotide + 3-Hydroxy-2-methylpropanoate → H+ + Nicotinamide adenine dinucleotide - reduced + S Methylmalonate semialdehyde  (cytosol)
   Genes: WP_040084732.1
Subsystem: Lipids

1. Acetyl-CoA synthase (propionate), EC 6.2.1.17
   ATP + Coenzyme A + Propionate (n-C3:0) → AMP + Propanoyl-CoA + Diphosphate  (cytosol)
   Genes: WP_040085029.1
Subsystem: Propanoate metabolism

1. 4 amino 5 hydroxymethyl 2 methylpyrimidine synthetase
   5-amino-1-(5-phospho-D-ribosyl)imidazole + H2O → 4-Amino-5-hydroxymethyl-2-methylpyrimidine + Glycolaldehyde + 0.5 O2 + Phosphate  (cytosol)
   Genes: WP_040086112.1
Subsystem: Coenzymes and prosthetic groups

1. Phosphoribosylaminoimidazole carboxylase, EC 4.1.1.21
   5-amino-1-(5-phospho-D-ribosyl)imidazole + CO2 ⇌ 5-amino-1-(5-phospho-D-ribosyl)imidazole-4-carboxylate + H+  (cytosol)
   Genes: (WP_040085048.1 and WP_082028343.1) or (WP_040085073.1 and WP_082028343.1)
Subsystem: IMP Biosynthesis

1. S-adenosylmethione:2-demthylmenaquinone methyltransferase (menaquinone 8)
   2-Demethylmenaquinone 8 + S-Adenosyl-L-methionine + H+ → S-Adenosyl-L-homocysteine + Menaquinol 8  (cytosol)
   Genes: WP_040084801.1
Subsystem: Ubiquinone Biosynthesis

1. Dihydroneopterin aldolase
   Dihydroneopterin → Glycolaldehyde + 2 Amino 4 hydroxy 6 hydroxymethyl 7 8 dihydropteridine  (cytosol)
2. PABB, EC 2.6.1.85
   Chorismate + Ammonium → 4-amino-4-deoxychorismate + H2O  (cytosol)
   Genes: WP_040085424.1
Subsystem: Folate biosynthesis

1. DHORD3, EC 1.3.3.1
   (S)-Dihydroorotate + Menaquinone 6 ⇌ Orotate + Menaquinol 6  (cytosol)
   Genes: WP_052437993.1
Subsystem: UTP/CTP de novo Synthesis

1. GTP cyclohydrolase II
   GTP + 3 H2O → Formate + 2 H+ + Diphosphate + 2 5 Diamino 6 hydroxy 4 5 phosphoribosylamino pyrimidine  (cytosol)
   Genes: WP_040087422.1
2. Diaminohydroxyphosphoribosylaminopyrimidine deaminase
   H+ + H2O + 2 5 Diamino 6 hydroxy 4 5 phosphoribosylamino pyrimidine → 5-Amino-6-(5'-phosphoribosylamino)uracil + Ammonium  (cytosol)
   Genes: WP_040085915.1
Subsystem: Riboflavin metabolism

1. Menaquinone:FAD oxidoreductase
   Flavin adenine dinucleotide reduced + Menaquinone 8 → Flavin adenine dinucleotide oxidized + Menaquinol 8  (cytosol)
   Genes: WP_040085289.1 and WP_040085631.1 and WP_052437932.1
2. NAD:FAD oxidoreductase
   Flavin adenine dinucleotide reduced + 2 Nicotinamide adenine dinucleotide + Ferredoxin (reduced form 4:2) ⇌ Flavin adenine dinucleotide oxidized + 2 Nicotinamide adenine dinucleotide - reduced + Ferredoxin (oxidized form 4:2)  (cytosol)
   Genes: WP_040085289.1 and WP_040085631.1
Subsystem: Energy Metabolism

1. Glycine-cleavage complex, EC 1.4.4.2
   Glycine + H+ + Lipoylprotein → CO2 + S Aminomethyldihydrolipoylprotein  (cytosol)
   Genes: WP_040086271.1
Subsystem: Glycine, serine and threonine metabolism

1. Glycine cleavage complex, EC 2.1.2.10
   5,6,7,8-Tetrahydrofolate + S Aminomethyldihydrolipoylprotein → 5,10-Methylenetetrahydrofolate + Ammonium + Dihydrolipolprotein  (cytosol)
Subsystem: One carbon pool by folate

1. Glutaminase, EC 6.3.5.5
   L-Glutamine + H2O → L-Glutamate + Ammonium  (cytosol)
   Genes: WP_040085424.1 or WP_040086596.1
2. Glutamate dehydrogenase (NADP), EC 1.4.1.4
   L-Glutamate + H2O + Nicotinamide adenine dinucleotide phosphate ⇌ 2-Oxoglutarate + H+ + Nicotinamide adenine dinucleotide phosphate - reduced + Ammonium  (cytosol)
   Genes: WP_040086149.1
Subsystem: Glutamate metabolism

1. Glyoxalate carboligase, EC 4.1.1.47
   2 Glyoxylate + H+ → 2-Hydroxy-3-oxopropanoate + CO2  (cytosol)
2. Glycerate kinase, EC 2.7.1.31
   ATP + (R)-Glycerate → 3-Phospho-D-glycerate + ADP + H+  (cytosol)
   Genes: WP_040086151.1
Subsystem: Glyoxylate Metabolism

1. Glyoxylate oxidase
   Glyoxylate + H2O + Nicotinamide adenine dinucleotide → 2 H+ + Nicotinamide adenine dinucleotide - reduced + Oxalate  (cytosol)
   Genes: WP_040086530.1 or WP_040086881.1
Subsystem: Glyoxylate and dicarboxylate metabolism

1. D-Glyceraldehyde dehydrogenase, EC 1.2.1.3
   D-Glyceraldehyde + H2O + Nicotinamide adenine dinucleotide → (R)-Glycerate + 2 H+ + Nicotinamide adenine dinucleotide - reduced  (cytosol)
   Genes: WP_040086530.1 or WP_040086881.1
Subsystem: Glycerolipid metabolism

1. HCO3 equilibration reaction, EC 4.2.1.1
   CO2 + H2O ⇌ H+ + Bicarbonate  (cytosol)
   Genes: WP_040086758.1 (can also be spontaneous)
Subsystem: Butanoate metabolism

1. Hydroxymethylglutaryl-CoA lyase, EC 4.1.3.4
   Hydroxymethylglutaryl CoA → Acetoacetate + Acetyl-CoA  (cytosol)
Subsystem: Terpenoid backbone biosynthesis

1. HSDx, EC 1.1.1.3
   L-Homoserine + Nicotinamide adenine dinucleotide ⇌ L-Aspartate 4-semialdehyde + H+ + Nicotinamide adenine dinucleotide - reduced  (cytosol)
   Genes: WP_040085594.1
Subsystem: Glycine, serine, alanine, and threonine metabolism

1. Potassium transport out via proton antiport
   Potassium [cytosol] + H+ [extracellular space] → H+ [cytosol] + Potassium [extracellular space]
   Genes: WP_040086816.1 or WP_040086818.1 or WP_040087673.1
Subsystem: Channel-type facilitator

1. LDH D1
   D-Lactate + Menaquinone 6 → Pyruvate + Menaquinol 6  (cytosol)
   Genes: WP_040084529.1
Subsystem: Respiratory chain

1. Mannose 1 phosphate guanylyltransferase, EC 2.7.7.13
   GTP + H+ + D-Mannose 1-phosphate → GDP-D-mannose + Diphosphate  (cytosol)
   Genes: WP_040085069.1
Subsystem: Fructose and mannose metabolism

1. Myo Inositol 1 phosphate synthase, EC 5.5.1.4
   D-Glucose 6-phosphate → 1D-myo-Inositol 1-phosphate  (cytosol)
   Genes: WP_040087044.1
Subsystem: Inositol phosphate metabolism

1. Methylmalonate-semialdehyde dehydrogenase (propanol), EC 1.2.1.87
   Coenzyme A + Nicotinamide adenine dinucleotide + Propanal ⇌ H+ + Nicotinamide adenine dinucleotide - reduced + Propanoyl-CoA  (cytosol)
   Genes: WP_040085022.1
Subsystem: 1 2 Propanediol Catabolism

1. Methylmalonate-semialdehyde dehydrogenase (malonic semialdehyde), EC 1.2.1.27
   Coenzyme A + Malonate semialdehyde + Nicotinamide adenine dinucleotide → Acetyl-CoA + CO2 + Nicotinamide adenine dinucleotide - reduced  (cytosol)
   Genes: WP_040085022.1
Subsystem: Inositol Metabolism

1. Methylmalonate semialdehyde dehydrogenase  acylating
   Coenzyme A + Nicotinamide adenine dinucleotide + S Methylmalonate semialdehyde → CO2 + Nicotinamide adenine dinucleotide - reduced + Propanoyl-CoA  (cytosol)
Subsystem: Amino acids and related molecules

1. MOTS
   Maltoheptaose → Maltooligosyltrehalose  (cytosol)
   Genes: WP_040086187.1
2. MOTH
   H2O + Maltooligosyltrehalose → Maltopentaose + Trehalose  (cytosol)
   Genes: WP_040086191.1
Subsystem: Sugar Metabolism

1. NAPRTase, EC 2.4.2.11
   H+ + Nicotinate + 5-Phospho-alpha-D-ribose 1-diphosphate → Nicotinate D-ribonucleotide + Diphosphate  (cytosol)
   Genes: WP_082028515.1
Subsystem: Nicotinate and nicotinamide metabolism

1. Ammomnium proton dissociation
   H+ + Ammonia ⇌ Ammonium  (cytosol)
   Genes: none (spontaneous)
Subsystem: Other

1. Nucleoside-triphosphatase (ATP), EC 3.6.4.9
   ATP + H2O → ADP + H+ + Phosphate  (cytosol)
   Genes: WP_040085097.1 or WP_040085872.1 or WP_040086886.1
2. ATP maintenance requirement, EC 3.6.1.15, 3.6.1.3, 3.6.1.5
   ATP + H2O → ADP + H+ + Phosphate  (cytosol)
   Genes: none (spontaneous)
Subsystem: Biomass and maintenance functions

1. NTRARz
   Nitrate + Reduced thioredoxin → H2O + Nitrite + Oxidized thioredoxin  (cytosol)
   Genes: WP_040086009.1
Subsystem: Nitrite metabolism

1. Oxalate decarboxylase, EC 4.1.1.2
   H+ + Oxalate → CO2 + Formate  (cytosol)
Subsystem: Photorespiration/Glyoxylate Degredation

1. Pyruvate dehydrogenase (lipoamide), EC 1.2.4.1
   H+ + Pyruvate + Lipoamide → CO2 + S-Acetyldihydrolipoamide  (cytosol)
   Genes: WP_040084738.1
2. Pyruvate dehydrogenase (dihydrolipoamide) reversible, EC 2.3.1.12
   Coenzyme A + S-Acetyldihydrolipoamide ⇌ Acetyl-CoA + Dihydrolipoamide  (cytosol)
Subsystem: Gluconeogenesis

1. Polyphosphate kinase
   ATP + Diphosphate → ADP + Inorganic triphosphate  (cytosol)
   Genes: WP_040085936.1
2. Polyphosphate kinase
   ATP + Phosphate → ADP + Diphosphate  (cytosol)
   Genes: WP_040085936.1
Subsystem: Respiration

1. 4'-Phosphopantothenate:L-cysteine ligase, EC 6.3.2.5
   D-4'-Phosphopantothenate + ATP + L-Cysteine → N-((R)-4-Phosphopantothenoyl)-L-cysteine + AMP + H+ + Diphosphate  (cytosol)
   Genes: WP_040085924.1
Subsystem: CoA Biosynthesis

1. Pyridoxine oxidase, EC 1.4.3.5
   O2 + Pyridoxine → Hydrogen peroxide + Pyridoxal  (cytosol)
   Genes: WP_040085902.1
Subsystem: Vitamin B6 metabolism

1. Pyridoxal oxidase, EC 1.4.3.5
   2 Hydrogen peroxide + Pyridoxamine → 2 H2O + Ammonium + 0.5 O2 + Pyridoxal  (cytosol)
   Genes: WP_040085902.1
Subsystem: Pyridoxine Metabolism

1. Sulfate adenylyltransferase, EC 2.7.7.4
   ATP + H+ + Sulfate → Adenosine 5'-phosphosulfate + Diphosphate  (cytosol)
   Genes: WP_040086898.1 and WP_040086900.1
Subsystem: Nucleotides

1. SHCHCS
   Isochorismate + Succinic semialdehyde → 2-Succinyl-6-hydroxy-2,4-cyclohexadiene-1-carboxylate + Pyruvate  (cytosol)
   Genes: WP_040084799.1
2. SHCHF2
   Fe2+ + Sirohydrochlorin 2 → 2 H+ + Siroheme  (cytosol)
   Genes: WP_082028524.1
Subsystem: Cofactor Metabolism

1. Sucrose phosphate synthase, EC 2.4.1.14
   D-Fructose 6-phosphate + UDPglucose → H+ + Sucrose 6-phosphate + UDP  (cytosol)
Subsystem: Glycogen and sucrose metabolism

1. Succinyl-coA reductase (NADPH), EC 1.2.1.76
   H+ + Nicotinamide adenine dinucleotide phosphate - reduced + Succinyl-CoA ⇌ Coenzyme A + Nicotinamide adenine dinucleotide phosphate + Succinic semialdehyde  (cytosol)
   Genes: WP_040085255.1
Subsystem: Oxidoreduction of electron transfer metabolites

1. Succinate:fumarate antiporter
   Succinate [cytosol] + Fumarate [extracellular space] ⇌ Fumarate [cytosol] + Succinate [extracellular space]
   Genes: WP_040085867.1
Subsystem: FUM transport

1. Sulfite reductase  NADPH2, EC 1.8.1.2
   4 H+ + 3 Nicotinamide adenine dinucleotide phosphate - reduced + Sulfite → 3 H2O + Hydrogen sulfide + 3 Nicotinamide adenine dinucleotide phosphate  (cytosol)
Subsystem: Phosphate and sulfur

1. DTDP-4-dehydrorhamnose reductase, EC 1.1.1.133
   DTDP-L-rhamnose + Nicotinamide adenine dinucleotide phosphate ⇌ DTDP-4-dehydro-6-deoxy-L-mannose + H+ + Nicotinamide adenine dinucleotide phosphate - reduced  (cytosol)
   Genes: WP_040084729.1
Subsystem: Lipopolysaccharide biosynthesis

1. Hydrogen peroxide reductase (thioredoxin), EC 1.11.1.16
   Hydrogen peroxide + Reduced thioredoxin → 2 H2O + Oxidized thioredoxin  (cytosol)
   Genes: (WP_040084696.1 and WP_040086600.1) or (WP_040086600.1 and WP_040087023.1)
Subsystem: Cofactor and Prosthetic Group Metabolism

1. Tryptophan transaminase, EC 2.6.1.27
   2-Oxoglutarate + L-Tryptophan ⇌ L-Glutamate + Indolepyruvate  (cytosol)
   Genes: WP_040086412.1
Subsystem: Tryptophan metabolism